Cysteine Metabolism in Aquifex aeolicus VF5
Subsystem of EMBL GEMs Aquifex aeolicus VF5, a genome-scale metabolic model of Aquifex aeolicus VF5. It holds 11 reactions and 10 genes.
The model file names no subsystems; reactions are grouped by the subsystem or pathway that their identifiers have in BiGG, VMH, KEGG or MetaCyc, so a group may be only a fragment of its pathway.

1. Alanyl aminopeptidase (cys-gly) (AMPTASECG), EC 3.4.13.18
   Cys-Gly + H2O → L-Cysteine + Glycine  (cytosol)
   Genes: NP_213508.1 or NP_214437.1

2. Cysteine desulfurase (CYSDSF)
   L-Cysteine → L-Alanine + Sulfur  (cytosol)
   Genes: NP_213508.1

3. Cysteine transaminase (CYSTA), EC 2.6.1.3
   2-Oxoglutarate + L-Cysteine ⇌ L-Glutamate + Mercaptopyruvate  (cytosol)
   Genes: NP_213190.1

4. Sulfate adenyltransferase (SADT2), EC 2.7.7.4
   ATP + GTP + H2O + Sulfate → Adenosine 5'-phosphosulfate + GDP + Phosphate + Diphosphate  (cytosol)
   Genes: NP_212987.1

5. Adenylyl-sulfate kinase (ADSK), EC 2.7.1.25
   Adenosine 5'-phosphosulfate + ATP → ADP + H+ + 3'-Phosphoadenylyl sulfate  (cytosol)
   Genes: NP_213507.1

6. Phosphoadenylyl-sulfate reductase (thioredoxin) (PAPSR), EC 1.8.4.8
   3'-Phosphoadenylyl sulfate + Reduced thioredoxin → 2 H+ + Adenosine 3',5'-bisphosphate + Sulfite + Oxidized thioredoxin  (cytosol)
   Genes: NP_214315.1

7. 3',5'-bisphosphate nucleotidase (BPNT), EC 3.1.3.7
   H2O + Adenosine 3',5'-bisphosphate → AMP + Phosphate  (cytosol)
   Genes: NP_213229.1 or NP_213565.1

8. Sulfite reductase  NADPH2 (SULR), EC 1.8.1.2
   5 H+ + 3 NADPH + Sulfite → 3 H2O + Hydrogen sulfide + 3 NADP+  (cytosol)

9. Cysteine synthase (CYSS), EC 2.5.1.65
   O-Acetyl-L-serine + Hydrogen sulfide → Acetate + L-Cysteine + H+  (cytosol)
   Genes: NP_214072.1

10. Serine O-acetyltransferase (SERAT), EC 2.3.1.30
   Acetyl-CoA + L-Serine ⇌ O-Acetyl-L-serine + CoA  (cytosol)

11. O-acetyl-L-serine sulfhydrylase (SLCYSS), EC 2.5.1.47
   O-Acetyl-L-serine + Thiosulfate → Acetate + S-Sulfo-L-cysteine  (cytosol)
   Genes: NP_214072.1 or NP_214096.1

Genes: NP_213507.1, NP_213508.1, NP_214437.1, NP_213229.1, NP_213565.1, NP_214072.1, NP_213190.1, NP_214315.1, NP_212987.1, NP_214096.1